A KEGG organism pathway
Organism: Serratia sp. AS12 (Prokaryotes > Bacteria > Enterobacteria > Serratia)
Genes are placed on KEGG's reference pathway by orthology. The organism may not use every step.

Reaction sequence 1
1) Pimeloyl-[acyl-carrier protein] => 8-Amino-7-oxononanoate. Pimeloyl-[acyl-carrier protein] + L-Alanine <=> 8-Amino-7-oxononanoate + Acyl-carrier protein + CO2 (R10124, EC 2.3.1.47). Catalysed by 8-amino-7-oxononanoate synthase: SerAS12_1280.
2) New starting compound: Pimeloyl-CoA => 8-Amino-7-oxononanoate. Pimeloyl-CoA + L-Alanine <=> 8-Amino-7-oxononanoate + CoA + CO2 (R03210, EC 2.3.1.47). Catalysed by 8-amino-7-oxononanoate synthase: SerAS12_1280.
3) 8-Amino-7-oxononanoate => 7,8-Diaminononanoate. S-Adenosyl-L-methionine + 8-Amino-7-oxononanoate <=> S-Adenosyl-4-methylthio-2-oxobutanoate + 7,8-Diaminononanoate (R03231, EC 2.6.1.62). Catalysed by adenosylmethionine---8-amino-7-oxononanoate aminotransferase: SerAS12_1278.
4) 7,8-Diaminononanoate => Dethiobiotin. ATP + 7,8-Diaminononanoate + CO2 <=> ADP + Orthophosphate + Dethiobiotin (R03182, EC 6.3.3.3). Catalysed by dethiobiotin synthetase: SerAS12_1282, SerAS12_2235.
5) Dethiobiotin => Biotin. Dethiobiotin + Sulfur donor + 2 S-Adenosyl-L-methionine + 2 e- + 2 H+ <=> Biotin + 2 L-Methionine + 2 5'-Deoxyadenosine (R01078, EC 2.8.1.6). Catalysed by biotin synthase: SerAS12_1279.

Reaction sequence 2 (genes listed for only part of it)
1) Malonyl-[acyl-carrier protein] => Malonyl-[acp] methyl ester. S-Adenosyl-L-methionine + Malonyl-[acyl-carrier protein] <=> S-Adenosyl-L-homocysteine + Malonyl-[acp] methyl ester (R09543, EC 2.1.1.197). Catalysed by malonyl-CoA O-methyltransferase: SerAS12_1281.
2) Malonyl-[acp] methyl ester => 3-Ketoglutaryl-[acp] methyl ester. Malonyl-[acp] methyl ester + Malonyl-[acyl-carrier protein] <=> 3-Ketoglutaryl-[acp] methyl ester + CO2 + Acyl-carrier protein (R10115, EC 2.3.1.179, 2.3.1.41). Catalysed by 3-oxoacyl-[acyl-carrier-protein] synthase I: SerAS12_0824, SerAS12_3560; 3-oxoacyl-[acyl-carrier-protein] synthase II: SerAS12_0827, SerAS12_1721, SerAS12_1853, SerAS12_4047.
3) 3-Ketoglutaryl-[acp] methyl ester => 3-Hydroxyglutaryl-[acp] methyl ester. 3-Ketoglutaryl-[acp] methyl ester + NADPH + H+ <=> 3-Hydroxyglutaryl-[acp] methyl ester + NADP+ (R10116, EC 1.1.1.100). Catalysed by 3-oxoacyl-[acyl-carrier protein] reductase: SerAS12_0087, SerAS12_0559, SerAS12_0826, SerAS12_1851, SerAS12_3922, SerAS12_4280, SerAS12_4542.
4) 3-Hydroxyglutaryl-[acp] methyl ester => Enoylglutaryl-[acp] methyl ester. 3-Hydroxyglutaryl-[acp] methyl ester <=> Enoylglutaryl-[acp] methyl ester + H2O (R10117, EC 4.2.1.59). Catalysed by 3-hydroxyacyl-[acyl-carrier-protein] dehydratase: SerAS12_2362, SerAS12_3969.
5) Enoylglutaryl-[acp] methyl ester => Glutaryl-[acp] methyl ester. Reaction R10118. No gene is listed for this step.
6) Glutaryl-[acp] methyl ester => 3-Ketopimeloyl-[acp] methyl ester. Glutaryl-[acp] methyl ester + Malonyl-[acyl-carrier protein] <=> 3-Ketopimeloyl-[acp] methyl ester + CO2 + Acyl-carrier protein (R10119, EC 2.3.1.179, 2.3.1.41). Catalysed by 3-oxoacyl-[acyl-carrier-protein] synthase I: SerAS12_0824, SerAS12_3560; 3-oxoacyl-[acyl-carrier-protein] synthase II: SerAS12_0827, SerAS12_1721, SerAS12_1853, SerAS12_4047.
7) 3-Ketopimeloyl-[acp] methyl ester => 3-Hydroxypimeloyl-[acp] methyl ester. 3-Ketopimeloyl-[acp] methyl ester + NADPH + H+ <=> 3-Hydroxypimeloyl-[acp] methyl ester + NADP+ (R10120, EC 1.1.1.100). Catalysed by 3-oxoacyl-[acyl-carrier protein] reductase: SerAS12_0087, SerAS12_0559, SerAS12_0826, SerAS12_1851, SerAS12_3922, SerAS12_4280, SerAS12_4542.
8) 3-Hydroxypimeloyl-[acp] methyl ester => Enoylpimeloyl-[acp] methyl ester. 3-Hydroxypimeloyl-[acp] methyl ester <=> Enoylpimeloyl-[acp] methyl ester + H2O (R10121, EC 4.2.1.59). Catalysed by 3-hydroxyacyl-[acyl-carrier-protein] dehydratase: SerAS12_2362, SerAS12_3969.
9) Enoylpimeloyl-[acp] methyl ester => Pimeloyl-[acyl-carrier protein] methyl ester. Reaction R10122. No gene is listed for this step.
10) Pimeloyl-[acyl-carrier protein] methyl ester => Pimeloyl-[acyl-carrier protein]. Pimeloyl-[acyl-carrier protein] methyl ester + H2O <=> Pimeloyl-[acyl-carrier protein] + Methanol (R09725, EC 3.1.1.85). Catalysed by pimeloyl-[acyl-carrier protein] methyl ester esterase: SerAS12_4721.

Further reactions
- 8-Amino-7-(carboxyamino)nonanoate => Dethiobiotin. 8-Amino-7-(carboxyamino)nonanoate + ATP <=> Dethiobiotin + ADP + Orthophosphate (R12934, EC 6.3.3.3). Catalysed by dethiobiotin synthetase: SerAS12_1282, SerAS12_2235.
- Biotin => Biotinyl-5'-AMP. ATP + Biotin <=> Diphosphate + Biotinyl-5'-AMP (R01074, EC 6.3.4.15). Catalysed by BirA family transcriptional regulator, biotin operon repressor / biotin---[acetyl-CoA-carboxylase] ligase: SerAS12_0224.
- Biotinyl-5'-AMP => Holo-[carboxylase]. Biotinyl-5'-AMP + Apo-[carboxylase] <=> AMP + Holo-[carboxylase] (R05145, EC 6.3.4.15). Catalysed by BirA family transcriptional regulator, biotin operon repressor / biotin---[acetyl-CoA-carboxylase] ligase: SerAS12_0224.
- Biotin sulfoxide => Biotin. Biotin sulfoxide + NADPH + H+ <=> Biotin + NADP+ + H2O (R10127, EC 1.-.-.-). Catalysed by biotin/methionine sulfoxide reductase: SerAS12_4021.

Compounds on the reference map, across all species
L-Lysine; Urea; Biotin; 7,8-Diaminononanoate; Pimeloyl-CoA; 8-Amino-7-oxononanoate; Malonyl-[acyl-carrier protein]; Biotinyl-CoA; Dethiobiotin; Pimelate; Biocytin; Biotinyl-5'-AMP; Holo-[carboxylase]; Malonyl-[acp] methyl ester; Pimeloyl-[acyl-carrier protein]; Pimeloyl-[acyl-carrier protein] methyl ester; 3-Ketoglutaryl-[acp] methyl ester; 3-Hydroxyglutaryl-[acp] methyl ester; Enoylglutaryl-[acp] methyl ester; Glutaryl-[acp] methyl ester; 3-Ketopimeloyl-[acp] methyl ester; 3-Hydroxypimeloyl-[acp] methyl ester; Enoylpimeloyl-[acp] methyl ester; Bisnorbiotin; Tetranorbiotin; Biotin sulfoxide; Biotin sulfone; Long-chain acyl-[acyl-carrier protein]; 8-Amino-7-(carboxyamino)nonanoate

This pathway is Biotin metabolism - Serratia sp. AS12.
KEGG pathway srs00780
Class: Metabolism > Metabolism of cofactors and vitamins

Biotin (vitamin H or vitamin B7) is the essential cofactor of biotin-dependent carboxylases, such as pyruvate carboxylase and acetyl-CoA carboxylase. Mammals cannot synthesize biotin, while in bacteria, fungi, and plants it is synthesized from pimelate thioester through different pathways. In E. coli and many organisms, pimelate thioester is derived from malonyl-ACP. The pathway starts with the methylation to malonyl-ACP methyl ester, followed by the fatty acid chain elongation cycle to form pimeloyl-ACP methyl ester, which is then demethylated to form pimeloyl-ACP. Pimeloyl-ACP is converted to biotin through the final four steps in the biotin bicyclic ring assembly, which are conserved among biotin-producing organisms. In B. subtilis, biotin is derived from pimeloyl-ACP formed by oxidative cleavage of long-chain acyl-ACPs. Some bacteria synthesize biotin from pimeloyl-CoA derived from pimelate. Biotin is covalently attached to biotin-dependent carboxylase by biotin protein ligase, also known as holocarboxylase synthase in mammals, to form an active holocarboxylase. After degradation of the biotinylated carboxylase into biocytin, it is further degraded by biotinidase to release free biotin, which is recycled in holocarboxylase synthesis. Biotin is catabolized by beta-oxidation of the valeric acid side chain or oxidation of sulfur in the heterocyclic ring.

Modules complete in this genome
- Biotin biosynthesis, pimeloyl-ACP/CoA => biotin (M00123)

Related pathways
- Fatty acid biosynthesis; Lysine degradation
